L-cysteine biosynthesis in Priestia megaterium QM B1551

Class: Amino-acid biosynthesis. Proteins placed by automatic annotation (unreviewed entries).

Sub-pathway: L-cysteine from L-serine
Step 1 of 2: serine O-acetyltransferase (EC 2.3.1.30). Genes: cysE (BMQ_0114, D5DVR2)
  L-serine + acetyl-CoA = O-acetyl-L-serine + CoA [RHEA:24560]
Step 2 of 2: cysteine synthase (EC 2.5.1.47). Genes: ytkP (BMQ_4840, D5DUF3), cysK (BMQ_0094, D5DVP5)
  O-acetyl-L-serine + hydrogen sulfide = L-cysteine + acetate [RHEA:14829]
